# beta-Lactam resistance - Ectopseudomonas toyotomiensis
KEGG pathway pty01501
Organism: Ectopseudomonas toyotomiensis (Prokaryotes > Bacteria > other Gammaproteobacteria > Ectopseudomonas)
The steps and any description are KEGG's general ones. This genome's genes are matched to them by orthology.
Class: Human Diseases > Drug resistance: antimicrobial

The beta-lactam antibiotics are the most widely used group of antibiotics, which exert their effect by interfering with the structural crosslinking of peptidoglycans in bacterial cell walls. Over the past decades, a rapid increase in the number of beta-lactam-resistant clinical isolates is observed. Bacterial resistance to beta-lactam antibiotics can be achieved by any of the following strategies: producing inactivating enzymes called beta-lactamases, altering the beta-lactam targets of penicillin-binding proteins (PBPs), reducing transport of beta-lactams into the periplasmic space via changes in porins, and using the mechanisms for exclusion of beta-lactams by way of efflux pumps. Resistance may result from intrinsic properties of organisms, through gene mutations, and through plasmid- and transposon-specified genes.

## Interactions and regulation (reference wiring, genes placed by orthology)
JWV26_20690 [oprD] activates beta-Lactam antibiotics.
beta-Lactam antibiotics inhibits JWV26_13350 [mrcA], mrdA, JWV26_15580 [ftsI] and the complex of JWV26_00390 [acrB]/JWV26_05650 [acrB]/JWV26_15095 [acrB] + JWV26_00395 [acrA]/JWV26_05645 [acrA]/JWV26_15090 [acrA] + adeC group (adeC, JWV26_13875 [tolC], JWV26_14495 [tolC], JWV26_16715 [tolC], JWV26_21480 [oprM]).
beta-Lactam antibiotics indirectly activates JWV26_15705 [ampG].
JWV26_15705 [ampG] indirectly activates nagZ.
JWV26_15085 [nalD] represses expression of JWV26_00395 [acrA]/JWV26_05645 [acrA]/JWV26_15090 [acrA], JWV26_00390 [acrB]/JWV26_05650 [acrB]/JWV26_15095 [acrB] and adeC/JWV26_21480 [oprM].

## Genes
JWV26_20690: OprD family porin [K18093; EC 3.4.21.-]
JWV26_15705: AmpG family muropeptide MFS transporter [K08218]
nagZ (JWV26_18610): beta-N-acetylhexosaminidase [K01207; EC 3.2.1.52]
JWV26_15085: TetR family transcriptional regulator [K18135]
JWV26_00395: efflux RND transporter periplasmic adaptor subunit [K03585]
JWV26_05645: efflux RND transporter periplasmic adaptor subunit [K03585]
JWV26_15090: efflux RND transporter periplasmic adaptor subunit [K03585]
JWV26_00390: efflux RND transporter permease subunit [K18138]
JWV26_05650: efflux RND transporter permease subunit [K18138]
JWV26_15095: multidrug efflux RND transporter permease subunit [K18138]
adeC (JWV26_05655): AdeC/AdeK/OprM family multidrug efflux complex outer membrane factor [K18139]
JWV26_21480: efflux transporter outer membrane subunit [K18139]
JWV26_13875: TolC family outer membrane protein [K12340]
JWV26_14495: TolC family outer membrane protein [K12340]
JWV26_16715: TolC family protein [K12340]
JWV26_13350: penicillin-binding protein 1A [K05366; EC 2.4.99.28, 3.4.16.4]
mrdA (JWV26_06045): penicillin-binding protein 2 [K05515; EC 3.4.16.4]
JWV26_15580: penicillin-binding protein 2 [K03587; EC 3.4.16.4]
